Streptomycin biosynthesis - Sphingomonas sediminicola
KEGG pathway ssed00521
Organism: Sphingomonas sediminicola (Prokaryotes > Bacteria > Alphaproteobacteria > Sphingomonas)
Projected from a reference pathway through KEGG orthologs, so not all of it need apply to this organism.
Class: Metabolism > Biosynthesis of other secondary metabolites

[Reactions]
- 1D-myo-Inositol 3-phosphate => myo-Inositol. 1D-myo-Inositol 3-phosphate + H2O <=> myo-Inositol + Orthophosphate (R01187, EC 3.1.3.25). Catalysed by myo-inositol-1(or 4)-monophosphatase: H9L14_07395.
- D-Glucose => D-Glucose 6-phosphate. ATP + D-Glucose <=> ADP + D-Glucose 6-phosphate (R00299, EC 2.7.1.2). Catalysed by glucokinase: glk (H9L14_06500).
